superpathway of inositol phosphate compounds (part 2 of 8)

Organism: Homo sapiens
Source: HumanCyc 17.1
This pathway was predicted computationally in this organism.

Steps (part 2 of 8):
10. H2O + a 1-phosphatidyl-1D-myo-inositol 4,5-bisphosphate => a 1,2-diacylglycerol + H+ + D-myo-inositol (1,4,5)-trisphosphate (EC 3.1.4.11; 3.1.4.11-RXN)
   enzyme: 1-phosphatidylinositol-4,5-bisphosphate phosphodiesterase beta-3, encoded by PLCB3; located in membrane
   enzyme: 1-phosphatidylinositol 4,5-bisphosphate phosphodiesterase beta, gene not recorded
   enzyme: 1-phosphatidylinositol-4,5-bisphosphate phosphodiesterase delta-3, encoded by PLCD3
   enzyme: 1-phosphatidylinositol-4,5-bisphosphate phosphodiesterase, encoded by PLCD1; activated by Ca2+; evidence: experimental, PMID 9588182. Note: Phospholipase C enzymes (PLCs) catalyze the cleavage of phosphatidylinositol-4,5-bisphosphate and result in the release of 1,2-diacylglycerol (DAG) and D-myo-inositol (1,4,5)-trisphosphate (IP3 ) from membranes in response to receptor activation. This in turn results in activation of protein kinase C and the release of Ca2+ from intracellular stores. Several distinct classes of PLCs that specifically react with phosphatidylinositols are known to exist in mammals. They have ben named the β γ. δ, ε, ζ and η classes [PMID 11395409, 12117804, 17895620]. As of 2007, thirteen isoforms have been described [PMID 17895620]. The delta-type phospholipase C is thought to be the least evolved form in the mammalian PLC family. The enzyme binds to its substrates with a high affinity via its pleckstrin homology (PH) domain. Several mutant forms of the proteins have been generated [PMID 9588182, 7890667]. Inhibition of PKC-δ-mediated signaling by a dominant negative mutant or the PKC-δ inhibitor rottlerin blocked most of the estrogen-induced activation of mitogen-activated protein kinase (Erk/MAPK) [PMID 11960991]. The HS07195 gene encoding this enzyme has been mapped to chromosome 3, and its structure has been described [PMID 9345909].
   enzyme: 1-phosphatidylinositol-4,5-bisphosphate phosphodiesterase beta-1, encoded by PLCB1
   enzyme: 1-phosphatidylinositol-4,5-bisphosphate phosphodiesterase delta-4, encoded by PLCD4
   enzyme: 1-phosphatidylinositol-4,5-bisphosphate phosphodiesterase, encoded by PLCG2; activated by Ca2+; evidence: experimental, PMID 12181444, 12359094. Note: Phospholipase C enzymes (PLCs) catalyze the cleavage of phosphatidylinositol-4,5-bisphosphate and result in the release of 1,2-diacylglycerol (DAG) and D-myo-inositol (1,4,5)-trisphosphate (IP3 ) from membranes in response to receptor activation. This in turn results in activation of protein kinase C and the release of Ca2+ from intracellular stores. Several distinct classes of PLCs that specifically react with phosphatidylinositols are known to exist in mammals. They have ben named the β γ. δ, ε, ζ and η classes [PMID 11395409, 12117804, 17895620]. As of 2007, thirteen isoforms have been described [PMID 17895620]. Phospholipase Cγ2 has been implicated in collagen-induced signal transduction in platelets and antigen-dependent signaling in B-lymphocytes [PMID 12049640]. A cDNA encoding 1-phosphatidylinositol-4,5-bisphosphate phosphodiesterase γ 2 has been cloned and expressed in E. coli, and the activity of the recombinant protein has been confirmed [PMID 2849563, 12359094]. In a similar experiment the recombinant protein has been purified [PMID 12181444]. The recombinant enzyme was Ca2+-dependent with optimal activity in the range of 1 to 10 μM. The enzyme is activated by phosphorylation of tyrosines 753 and 759 residues [PMID 12181444]. The HS06773 gene has been mapped to chromosome 16 [PMID 7835906].
   enzyme: 1-phosphatidylinositol-4,5-bisphosphate phosphodiesterase beta-4, encoded by PLCB4
   enzyme: 1-phosphatidylinositol-4,5-bisphosphate phosphodiesterase eta-1, encoded by PLCH1
   enzyme: 1-phosphatidylinositol-4,5-bisphosphate phosphodiesterase zeta-1, encoded by PLCZ1
   enzyme: 1-phosphatidylinositol-4,5-bisphosphate phosphodiesterase eta-2, encoded by PLCH2
   enzyme: 1-phosphatidylinositol-4,5-bisphosphate phosphodiesterase, encoded by PLCB2; activated by Ca2+; evidence: experimental, PMID 1644792. Note: Phospholipase C enzymes (PLCs) catalyze the cleavage of phosphatidylinositol-4,5-bisphosphate and result in the release of 1,2-diacylglycerol (DAG) and D-myo-inositol (1,4,5)-trisphosphate (IP3 ) from membranes in response to receptor activation. This in turn results in activation of protein kinase C and the release of Ca2+ from intracellular stores. Several distinct classes of PLCs that specifically react with phosphatidylinositols are known to exist in mammals. They have ben named the β γ. δ, ε, ζ and η classes [PMID 11395409, 12117804, 17895620]. As of 2007, thirteen isoforms have been described [PMID 17895620]. phosphoinositide phospholipase C β2, like other phospholipase C-beta isoenzymes, is activated by G protein subunits [PMID 12388553]. The enzyme also interacts with mitogen-activated protein kinase kinase 3 [PMID 12054652]. phosphoinositide phospholipase C β2 is up-regulated during granulocytic differentiation [PMID 12050180] cDNA was isolated from an HL-60 cell cDNA library, and the enzyme has been purified from extracts of HeLa cells that had been transfected with vaccinia virus containing the cDNA. Activity was entirely dependent on Ca2+ [PMID 1644792]. The HS06408 gene has been localyzed tov chromosome 15 [PMID 9925923].
   enzyme: 1-phosphatidylinositol-4,5-bisphosphate phosphodiesterase gamma-1, encoded by PLCG1
   enzyme: 1-phosphatidylinositol-4,5-bisphosphate phosphodiesterase, encoded by PLCE1; evidence: experimental, PMID 11022047. Note: Phospholipase C enzymes (PLCs) catalyze the cleavage of phosphatidylinositol-4,5-bisphosphate and result in the release of 1,2-diacylglycerol (DAG) and D-myo-inositol (1,4,5)-trisphosphate (IP3 ) from membranes in response to receptor activation. This in turn results in activation of protein kinase C and the release of Ca2+ from intracellular stores. Several distinct classes of PLCs that specifically react with phosphatidylinositols are known to exist in mammals. They have ben named the β γ. δ, ε, ζ and η classes [PMID 11395409, 12117804, 17895620]. As of 2007, thirteen isoforms have been described [PMID 17895620]. Phospholipase C epsilon selectively associates with Ras and Rap small GTPases as a target. In addition to the standard catalytic domains, PLCε also contains two Ras-associating (RA) domains and a Ras guanine nucleotide exchange factor (RasGEF) motif [PMID 11022047]. The Ras-associating domain specifically binds to the GTP-bound forms of Ha-Ras and Rap1A [PMID 11022048, 12444546]. A cDNA encoding the enzyme was expressed in TSA201 cells and found in the particulate fraction [PMID 11022047]. The enzyme was stimulated by the Heterotrimeric G Protein Gα12 [PMID 11022047] and by the M3 muscarinic acetylcholine receptor [PMID 11877431]. Stimulation is mediated by cyclic-AMP and the GTPase Rap2B [PMID 11877431].
   follows step 3
11. H2O + D-myo-inositol (1,3,4,5)-tetrakisphosphate => D-myo-inositol (1,4,5)-trisphosphate + phosphate (EC 3.1.3.62; 3.1.3.62-RXN)
   enzyme: inositol-1,3,4,5-tetrakisphosphate 3-phosphatase, encoded by MINPP1; located in endoplasmic reticulum; evidence: experimental, PMID 9923613. Note: Multiple inositol polyphosphate phosphatase 1 removes phosphate groups from a variety of inositol polyphosphates that contain a minimum of four phosphates. It is the only enzyme known to hydrolyze the abundant metabolites phytate and inositol-pentakisphosphate. The enzyme from rat was shown to catabolize inositol hexakisphosphate without specificity towards a particular phosphate group. D-myo-inositol 1,3,4,5,6-pentakisphosphate was hydrolized to D-myo-inositol (1,4,5,6)-tetrakisphosphate, which was further dephosphorylated to D-myo-inositol (1,4,5)-trisphosphate [PMID 9359836]. The enzyme belongs to the histidine acid phosphatase family [PMID 9923613]. The human HS03025 gene was amplified from a cDNA library and characterized [PMID 10087200]. Recombinant, His-tagged enzyme was expressed in E. coli without its ER-targeting domain and purified [PMID 9923613]. The gene is highly expressed in growth plate chondrocytes transiting from proliferation to hypertrophy, indicating a potential role for the inositol polyphosphates in chondrocyte differentiation [PMID 9923613, 8660956, 9472008]. The HS03025 gene is located in chromosomal region 10q23.3, less than 1 Mb from the HS10404 gene, which encodes an enzyme with some functional overlap [PMID 10087200, 11297621]. More recently, the enzyme was shown to also catalyze the dephosphorylation of 2,3-diphospho-D-glycerate to 2-phospho-D-glycerate [PMID 18413611]. 2,3-diphospho-D-glycerate is an important regulator of oxygen release from erythrocytes (see Rapoport-Luebering glycolytic shunt).
   enzyme: inositol-1,3,4,5-tetrakisphosphate 3-phosphatase, encoded by PTEN; evidence: experimental, PMID 9593664. Note: PTEN acts as a tumor suppressor gene through the action of its phosphatase protein product. This phosphatase is involved in the regulation of the cell cycle, preventing cells from growing and dividing too rapidly. Mutations in the gene are found in a high percentage of human tumors, and particularly in glioblastoma, melanoma, and prostate and endometrial carcinomas [PMID 12543774, 12379854, 12209607, 12203792, 12203362, 12119278, 12085208]. The enzyme catalyzes both a a dual-specificity protein phosphatase function (it dephosphorylates protein substrates phosphorylated on serine, threonine, and tyrosine residues) [PMID 9256433, 9187108] and a phosphatidylinositol-3,4,5-trisphosphate 3-phosphatase activity [PMID 9593664]. Most of the tumor-suppressive properties of Pten are dependent on its lipid phosphatase activity, which inhibits the phosphatidylinositol-3'-kinase (PI3K)/Akt signaling pathway through dephosphorylation of 1-phosphatidyl-1D-myo-inositol 3,4,5-trisphosphate [PMID 12133897]. Phosphorylation of the C-terminus by the protein kinase CK2 results in stabilization of Pten and prevents it from proteasome-mediated degradation [PMID 11035045]. The human PTEN gene maps to the chromosomal band 10q23.3
   enzyme: Multiple inositol polyphosphate phosphatase 1, encoded by MINPP1; located in endoplasmic reticulum. Note: Multiple inositol polyphosphate phosphatase 1 removes phosphate groups from a variety of inositol polyphosphates that contain a minimum of four phosphates. It is the only enzyme known to hydrolyze the abundant metabolites phytate and inositol-pentakisphosphate. The enzyme from rat was shown to catabolize inositol hexakisphosphate without specificity towards a particular phosphate group. D-myo-inositol 1,3,4,5,6-pentakisphosphate was hydrolized to D-myo-inositol (1,4,5,6)-tetrakisphosphate, which was further dephosphorylated to D-myo-inositol (1,4,5)-trisphosphate [PMID 9359836]. The enzyme belongs to the histidine acid phosphatase family [PMID 9923613]. The human HS03025 gene was amplified from a cDNA library and characterized [PMID 10087200]. Recombinant, His-tagged enzyme was expressed in E. coli without its ER-targeting domain and purified [PMID 9923613]. The gene is highly expressed in growth plate chondrocytes transiting from proliferation to hypertrophy, indicating a potential role for the inositol polyphosphates in chondrocyte differentiation [PMID 9923613, 8660956, 9472008]. The HS03025 gene is located in chromosomal region 10q23.3, less than 1 Mb from the HS10404 gene, which encodes an enzyme with some functional overlap [PMID 10087200, 11297621]. More recently, the enzyme was shown to also catalyze the dephosphorylation of 2,3-diphospho-D-glycerate to 2-phospho-D-glycerate [PMID 18413611]. 2,3-diphospho-D-glycerate is an important regulator of oxygen release from erythrocytes (see Rapoport-Luebering glycolytic shunt).
   follows step 12
12. D-myo-inositol (1,4,5)-trisphosphate + ATP => ADP + H+ + D-myo-inositol (1,3,4,5)-tetrakisphosphate (EC 2.7.1.127; 2.7.1.127-RXN)
   enzyme: 1-D-myo-inositol-1,4,5-trisphosphate 3-kinase, encoded by ITPKB; activated by Ca2+; evidence: experimental, PMID 11846419, 9374536. Note: There are three isoforms of 1-D-myo-inositol-1,4,5-trisphosphate 3-kinase in mammals. The three isoforms differ in their N-terminal sequence, sensitivity to Ca2+/calmodulin and molecular mass [PMID 11846419]. All three isozymes help to regulate inositol phosphate metabolism by phosphorylation of the second messenger D-myo-inositol (1,4,5)-trisphosphate to form D-myo-inositol (1,3,4,5)-tetrakisphosphate. This activity is responsible for regulating the levels of a large number of inositol polyphosphates that are important in cellular signaling. A partial cDNA encoding inositol-trisphosphate 3-kinase B has been cloned and sequenced, and the protein was expressed in bacteria. Despite being truncated, the recombinant enzyme showed 3-kinase activity that was stimulated in the presence of Ca2+/calmodulin [PMID 1654894]. A much larger full cDNA, encoding a 102 kDa enzyme, was isolated subsequently [PMID 11846419]. Activity measured in COS-7 cells transfected with the enzyme was stimulated 8-fold by the addition of Ca(2+)/calmodulin [PMID 11846419]. This isoform is ubiquitous, and mRNA transcripts have been detected in all human tissues assayed, including heart, brain, placenta, lung, liver, skeletal muscle, kidney, pancreas, spleen, thymus, prostate, testis, ovary, small intestine, colon, and leukocytes [PMID 11846419]. The protein from rat has been overexpressed and purified from a v-src transformed mammalian cell line [PMID 9374536]. It was shown to be subject to both calcium/calmodulin and protein phosphorylation regulation, mediated by the cyclic AMP-dependent protein kinase, calcium/calmodulin- dependent protein kinase II, and protein kinase C [PMID 9374536]. The HS07103 gene has been localized to chromosome region 1q41-q43 [PMID 1330886].
   enzyme: 1-D-myo-inositol-trisphosphate 3-kinase, encoded by ITPKA; activated by Ca2+; evidence: experimental, PMID 9374536. Note: There are three isoforms of 1-D-myo-inositol-1,4,5-trisphosphate 3-kinase in mammals. The three isoforms differ in their N-terminal sequence, sensitivity to Ca2+/calmodulin and molecular mass [PMID 11846419]. All three isozymes help to regulate inositol phosphate metabolism by phosphorylation of the second messenger D-myo-inositol (1,4,5)-trisphosphate to form D-myo-inositol (1,3,4,5)-tetrakisphosphate. This activity is responsible for regulating the levels of a large number of inositol polyphosphates that are important in cellular signaling. A cDNA encoding inositol-trisphosphate 3-kinase A was isolated from human brain [PMID 2175886] and expressed in E. coli in a truncated form [PMID 1847047]. Biochemical characterization revealed three active fractions with apparent molecular weight of 580-64 kDa, 45-50 kDa and 3-39 kDa [PMID 1847047]. The author speculate that the higher molecular weight form may have been an isozyme (the two isozymes inositol-trisphosphate 3-kinase B and inositol-trisphosphate 3-kinase C are both larger), while the smaller form probably represented a degradation product. The enzyme is subject to both calcium/calmodulin and protein phosphorylation regulation [PMID 2176078, 1847047]. Studies with the rat enzyme found that it is a substrate for the cyclic AMP-dependent protein kinase, calcium/calmodulin- dependent protein kinase II, and protein kinase C in vitro [PMID 9374536]. The HS06405 gene has been localized to chromosome region 15q14-q21 [PMID 1330886].
   enzyme: inositol 1,4,5-trisphosphate 3-kinase, encoded by ITPKC; activated by Ca2+; evidence: experimental, PMID 11085927. Note: There are three isoforms of 1-D-myo-inositol-1,4,5-trisphosphate 3-kinase in mammals. The three isoforms differ in their N-terminal sequence, sensitivity to Ca2+/calmodulin and molecular mass [PMID 11846419]. All three isozymes help to regulate inositol phosphate metabolism by phosphorylation of the second messenger D-myo-inositol (1,4,5)-trisphosphate to form D-myo-inositol (1,3,4,5)-tetrakisphosphate. This activity is responsible for regulating the levels of a large number of inositol polyphosphates that are important in cellular signaling. A cDNA encoding a third isoform of the enzyme, inositol-trisphosphate 3-kinase C, has been cloned and characterized [PMID 1108592]. The gene was expressed in both E. coli and COS7 cells. Unlike the other two isoforms, this isoform lacks consensus sites for phosphorylation by calmodulin kinase II. It was also considerably less stimulated by Ca+2/calmodulin [PMID 11085927].
   enzyme: inositol 1,4,5-trisphosphate 3-kinase, encoded by IPMK; located in nuclear lumen; evidence: experimental, PMID 12223481. Note: A study of the metabolism of D-myo-inositol (1,3,4)-trisphosphate in the rat liver discovered several enzymes, including a kinase that phosphorylated D-myo-inositol (1,3,4,6)-tetrakisphosphate to D-myo-inositol 1,3,4,5,6-pentakisphosphate [PMID 2584198]. Using a consensus sequence in inositol phosphate kinases, a broad-specificity inositol kinase has been identified in rat and named inositol polyphosphate multikinase [PMID 11226235]. That enzyme, which is a homolog of the yeast inositol polyphosphate multikinase, was shown to catalyze the phosphorylation of D-myo-inositol (4,5)-bisphosphate, D-myo-inositol (1,4,5)-trisphosphate, and D-myo-inositol (1,3,4,5)-tetrakisphosphate. The enzyme could also form an inositol pyrophosphate [PMID 11226235]. An EST encoding the human homolog of the rat enzyme has been identified [PMID 12223481]. Northern blot analysis revealed two transcripts of ~6 and 4 kb which were expressed ubiquitously in all tissues tested; with highest expression in the liver, followed by skeletal muscle, placenta, and peripheral blood leukocytes. The human cDNA was expressed in E. coli and purified. The human enzyme was found to have a much narrower substrate range, and while it could still phosphorylate D-myo-inositol (1,4,5)-trisphosphate and D-myo-inositol (1,3,4,5)-tetrakisphosphate, its main substrate was shown to be D-myo-inositol (1,3,4,6)-tetrakisphosphate. The catalytic efficiency with this substrate was 43-fold greater than that with D-myo-inositol (1,3,4,5)-tetrakisphosphate. Even though the later is a substrate, the efficiency is so poor that the human gene was not able to rescue a yeast null mutant in G-11615. Thus, the enzyme is considered to be a 5'-kinase, whose in vivo substrate is D-myo-inositol (1,3,4,6)-tetrakisphosphate [PMID 12223481].
   follows step 10
